Iron-sulfur cluster biosynthesis in Mucilaginibacter rubeus

Class: Cofactor biosynthesis. Proteins placed by automatic annotation (unreviewed entries).

Member: cysteine desulfurase (EC 2.8.1.7). Genes: iscS (DEO27_006760, A0A5C1HW82)
  (sulfur carrier)-H + L-cysteine = (sulfur carrier)-SH + L-alanine [RHEA:43892]
